Organism: Rhodophyticola porphyridii. Proteins placed by automatic annotation (unreviewed entries).

Sub-pathway: pyridoxine 5'-phosphate from D-erythrose 4-phosphate
Step 4 of 5: 4-hydroxythreonine-4-phosphate dehydrogenase (EC 1.1.1.262). Genes: pdxA (D9R08_12785, A0A3L9Y5W1)
  4-(phosphooxy)-L-threonine + NAD(+) = 3-amino-2-oxopropyl phosphate + CO2 + NADH [RHEA:32275]
Step 5 of 5: pyridoxine 5'-phosphate synthase (EC 2.6.99.2). Genes: pdxJ (D9R08_17790, A0A3L9YCR9)
  3-amino-2-oxopropyl phosphate + 1-deoxy-D-xylulose 5-phosphate = pyridoxine 5'-phosphate + phosphate + 2 H2O + H(+) [RHEA:15265]

Pathway: pyridoxine 5'-phosphate biosynthesis (cofactor biosynthesis) in Rhodophyticola porphyridii.
